A KEGG organism pathway
Organism: Ustilaginoidea virens (Eukaryotes > Fungi > Ascomycetes > Sordariomycetes)
Projected from a reference pathway through KEGG orthologs, so not all of it need apply to this organism.
Only part of this genome's gene assignments is listed here.

[Interactions and regulation (reference wiring, genes placed by orthology)]
  UV8b_08044 inhibits UV8b_02200 by phosphorylation.

[Genes]
  UV8b_02720 (66063498): glycogen synthase kinase 3 beta [K03083; EC 2.7.11.26]
  UV8b_03045 (66063823): mitogen-activated protein kinase 1/3 [K04371; EC 2.7.11.24]
  UV8b_04091 (66064869): Ras-related C3 botulinum toxin substrate 1 [K04392]
  UV8b_06425 (66067202): cell division control protein 42 [K04393]
  UV8b_04241 (66065019): p38 MAP kinase [K04441; EC 2.7.11.24]
  UV8b_05589 (66066366): Ras homolog gene family, member A [K04513]
  UV8b_07252 (66068029): Ras homolog gene family, member A [K04513]
  UV8b_08032 (66068809): actin related protein 2/3 complex, subunit 5 [K05754]
  UV8b_06074 (66066851): actin related protein 2/3 complex, subunit 4 [K05755]
  UV8b_05574 (66066351): actin related protein 2/3 complex, subunit 3 [K05756]
  UV8b_02989 (66063767): actin related protein 2/3 complex, subunit 1A/1B [K05757]
  UV8b_02038 (66062816): actin related protein 2/3 complex, subunit 2 [K05758]
  UV8b_02678 (66063456): serine/threonine-protein phosphatase PP1 catalytic subunit [K06269; EC 3.1.3.16]
  UV8b_02896 (66063674): serine/threonine-protein phosphatase PP1 catalytic subunit [K06269; EC 3.1.3.16]
  UV8b_02964 (66063742): 14-3-3 protein epsilon [K06630]
  UV8b_03949 (66064727): 14-3-3 protein epsilon [K06630]
  UV8b_08044 (66068821): MOB kinase activator 1 [K06685]
  UV8b_01077 (66061855): GTPase KRas [K07827]
  UV8b_07519 (66068296): GTPase KRas [K07827]
  UV8b_02200 (66062978): transcriptional enhancer factor [K09448]
  UV8b_07927 (66068704): myosin I [K10356]
  UV8b_07684 (66068461): actin-related protein 2 [K17260]
  UV8b_00697 (66061475): actin-related protein 3 [K18584]

The pathway described above: Cadherin signaling - Ustilaginoidea virens
KEGG pathway uvi04519
